Phospholipid metabolism in Sutcliffiella cohnii

Class: Lipid metabolism. Proteins placed by automatic annotation (unreviewed entries).

Member: acyl phosphate:glycerol-3-phosphate acyltransferase (EC 2.3.1.275). Genes: plsY (BC6307_12005, A0A223KY12)
  an acyl phosphate + sn-glycerol 3-phosphate = a 1-acyl-sn-glycero-3-phosphate + phosphate [RHEA:34075]
Member: phosphate acyltransferase (EC 2.3.1.274). Genes: plsX (BC6307_12765, A0A223KRI4)
  a fatty acyl-[ACP] + phosphate = an acyl phosphate + holo-[ACP] [RHEA:42292]
